NAD(+) biosynthesis in candidate division MSBL1 archaeon SCGC-AAA261F19

Class: Cofactor biosynthesis. Proteins placed by automatic annotation (unreviewed entries).

Sub-pathway: NAD(+) from deamido-NAD(+) (ammonia route)
Step 1 of 1: NAD(+) synthase (EC 6.3.1.5). Genes: AKJ45_02485 (A0A133V9H8), AKJ45_01935 (A0A133VA82)
  deamido-NAD(+) + NH4(+) + ATP = AMP + diphosphate + NAD(+) + H(+) [RHEA:21188]

Sub-pathway: quinolinate from iminoaspartate
Step 1 of 1: quinolinate synthase (EC 2.5.1.72). Genes: nadA (AKJ45_01475, A0A133VAP4)
  iminosuccinate + dihydroxyacetone phosphate = quinolinate + phosphate + 2 H2O + H(+) [RHEA:25888]

Sub-pathway: nicotinate D-ribonucleotide from quinolinate
Step 1 of 1: nicotinate-nucleotide diphosphorylase (carboxylating) (EC 2.4.2.19). Genes: AKJ45_01480 (A0A133VAK3)
  nicotinate beta-D-ribonucleotide + CO2 + diphosphate = quinolinate + 5-phospho-alpha-D-ribose 1-diphosphate + 2 H(+) [RHEA:12733]
